One subsystem of Afu_draft (panAsp-GEM), a genome-scale metabolic model of Aspergillus fumigatus: 4 reactions and 3 genes.
The model file names no subsystems; reactions are grouped by the subsystem or pathway that their identifiers have in BiGG, VMH, KEGG or MetaCyc, so a group may be only a fragment of its pathway.

reaction | equation | compartment | EC | gene rule | PMID
D-Ornithine:oxygen oxidoreductase (deaminating) | H2O + oxygen + D-ornithine -> NH3 + H2O2 + 2-keto-ornithine | cytoplasm | 1.4.3.3 | cluster_10416 or cluster_6524 or cluster_9505 | -
D-Ornithine:oxygen oxidoreductase (deaminating) | H2O + oxygen + D-ornithine -> H2O2 + 2-keto-ornithine + NH3 | peroxisome | 1.4.3.3 | cluster_10416 or cluster_6524 or cluster_9505 | -
D-Arginine:oxygen oxidoreductase (deaminating) | H2O + oxygen + D-2-Amino-5-guanidinovaleric acid -> NH3 + H2O2 + 2-ketoarginine | cytoplasm | 1.4.3.3 | cluster_10416 or cluster_6524 or cluster_9505 | -
D-Arginine:oxygen oxidoreductase (deaminating) | H2O + oxygen + D-2-Amino-5-guanidinovaleric acid -> H2O2 + NH3 + 2-ketoarginine | peroxisome | 1.4.3.3 | cluster_10416 or cluster_6524 or cluster_9505 | -

Genes: cluster_10416, cluster_6524, cluster_9505

Subsystem: D-arg and D-orn metabolism